# Inositol phosphate metabolism - Rhodomicrobium vannielii
KEGG pathway rva00562
Organism: Rhodomicrobium vannielii (Prokaryotes > Bacteria > Alphaproteobacteria > Rhodomicrobium)
Projected from a reference pathway through KEGG orthologs, so not all of it need apply to this organism.
Class: Metabolism > Carbohydrate metabolism

Reactions:
* 1D-myo-Inositol 3-phosphate => myo-Inositol. 1D-myo-Inositol 3-phosphate + H2O <=> myo-Inositol + Orthophosphate (R01187, EC 3.1.3.25). Catalysed by myo-inositol-1(or 4)-monophosphatase: Rvan_1734, Rvan_3381.
* Inositol 1-phosphate => myo-Inositol. Inositol 1-phosphate + H2O <=> myo-Inositol + Orthophosphate (R01185, EC 3.1.3.25). Catalysed by myo-inositol-1(or 4)-monophosphatase: Rvan_1734, Rvan_3381.
* 3-Oxopropanoate => Acetyl-CoA. 3-Oxopropanoate + CoA + NAD+ <=> Acetyl-CoA + CO2 + NADH + H+ (R00705, EC 1.2.1.18, 1.2.1.27). Catalysed by malonate-semialdehyde dehydrogenase (acetylating) / methylmalonate-semialdehyde dehydrogenase: Rvan_3411.
* 3-Oxopropanoate => Acetyl-CoA. 3-Oxopropanoate + CoA + NADP+ <=> Acetyl-CoA + CO2 + NADPH + H+ (R00706, EC 1.2.1.18). Catalysed by malonate-semialdehyde dehydrogenase (acetylating) / methylmalonate-semialdehyde dehydrogenase: Rvan_3411.
* Glycerone phosphate => D-Glyceraldehyde 3-phosphate. D-Glyceraldehyde 3-phosphate <=> Glycerone phosphate (R01015, EC 5.3.1.1). Catalysed by triosephosphate isomerase (TIM): Rvan_0365.
* myo-Inositol 4-phosphate => myo-Inositol. myo-Inositol 4-phosphate + H2O <=> myo-Inositol + Orthophosphate (R01186, EC 3.1.3.25). Catalysed by myo-inositol-1(or 4)-monophosphatase: Rvan_1734, Rvan_3381.
